# Cytoskeleton organisation > microtubular network > Kinesin microtubule-based motor protein activities > motor protein (Kinesin-5)

Organism: Eragrostis curvula
Source: MapMan bin assignment (PLAZA 5.0)

Genes assigned to this bin (5):
EJB05_07121, EJB05_34194, EJB05_47642, EJB05_47656, EJB05_54592

Identifier: 20.1.3.4
Parent bin: Cytoskeleton organisation > microtubular network > Kinesin microtubule-based motor protein activities
